L-histidine biosynthesis in Candidatus Gallimonas intestinavium
Subsystem of SRR22360817_bin.21 (ParkinsonLab/Chicken_microbiome), a genome-scale metabolic model of Candidatus Gallimonas intestinavium. It holds 11 reactions and 7 genes.

1. 1-(5-phospho-D-ribosyl)-ATP:diphosphate phospho-alpha-D-ribosyl-transferase, EC 2.4.2.17
   ATP + PRPP → H+ + PPi + Phosphoribosyl-ATP  (cytosol)
   Genes: k141_207457_7620_7006

2. Phosphoribosyl-ATP pyrophosphohydrolase, EC 3.6.1.31
   H2O + Phosphoribosyl-ATP → 2 H+ + PPi + Phosphoribosyl-AMP  (cytosol)
   Genes: k141_207457_3090_2497

3. 1-(5-phospho-D-ribosyl)-AMP 1,6-hydrolase, EC 3.5.4.19
   H2O + Phosphoribosyl-AMP ⇌ phosphoribosylformiminoaicar-phosphate  (cytosol)
   Genes: k141_207457_3090_2497

4. N-(5'-Phospho-D-ribosylformimino)-5-amino-1- (5''-phospho-D-ribosyl)-4-imidazolecarboxamide ketol-isomerase, EC 5.3.1.16
   H+ + phosphoribosylformiminoaicar-phosphate ⇌ phosphoribulosylformimino-AICAR-phosphate  (cytosol)
   Genes: k141_207457_4559_3870

5. Imidazole-glycerol-3-phosphate synthase, EC 4.3.2.10
   2 H+ + L-Glutamate + D-erythro-imidazol-glycerol-phosphate + AICAR ⇌ L-Glutamine + phosphoribulosylformimino-AICAR-phosphate  (cytosol)

6. L-Histidinol-phosphate phosphohydrolase, EC 3.1.3.15
   H2O + L-histidinol-phosphate → Phosphate + L-Histidinol  (cytosol)
   Genes: k141_180971_4484_5299

7. L-Histidinol:NAD+ oxidoreductase, EC 1.1.1.23
   H2O + 2 NAD + L-Histidinol → 3 H+ + 2 NADH + L-Histidine  (cytosol)
   Genes: k141_207457_6886_5735

8. L-Histidinol:NAD+ oxidoreductase, EC 1.1.1.23
   NAD + L-Histidinol ⇌ H+ + NADH + L-Histidinal  (cytosol)
   Genes: k141_207457_6886_5735

9. L-Histidinal:NAD+ oxidoreductase, EC 1.1.1.23
   H2O + NAD + L-Histidinal → 2 H+ + NADH + L-Histidine  (cytosol)
   Genes: k141_207457_6886_5735

10. 5-Amino-2-oxopentanoate:2-oxoglutarate aminotransferase, EC 2.6.1.9
   2-Oxoglutarate + L-histidinol-phosphate ⇌ L-Glutamate + imidazole acetol-phosphate  (cytosol)
   Genes: k141_118345_5468_4422

11. D-erythro-1-(Imidazol-4-yl)glycerol 3-phosphate hydro-lyase, EC 4.2.1.19
   D-erythro-imidazol-glycerol-phosphate → H2O + imidazole acetol-phosphate  (cytosol)
   Genes: k141_207457_5723_5151